# Nucleotide metabolism > purines > GMP biosynthesis > AMP deaminase activities

Organism: Vanilla planifolia
Source: MapMan bin assignment (PLAZA 5.0)

Nucleotide metabolism > purines > GMP biosynthesis > AMP deaminase activities > membrane-associated AMP deaminase (FAC1) (2):
- HPP92_003703
- HPP92_001051

Nucleotide metabolism > purines > GMP biosynthesis > AMP deaminase activities > N6-methylated-AMP deaminase (MAPDA/ADAL) (2):
HPP92_016297, HPP92_016316

Identifier: 6.1.2.1
Parent bin: Nucleotide metabolism > purines > GMP biosynthesis
Child terms with annotated genes: Nucleotide metabolism > purines > GMP biosynthesis > AMP deaminase activities > membrane-associated AMP deaminase (FAC1) (2); Nucleotide metabolism > purines > GMP biosynthesis > AMP deaminase activities > N6-methylated-AMP deaminase (MAPDA/ADAL) (2)
